Organism: Salvia bowleyana
Source: MapMan bin assignment (PLAZA 5.0)

Genes assigned to this bin (1):
- SalBow1G4020

MapMan bin: RNA biosynthesis > organelle machinery > RNA polymerase activities > plastid-encoded RNA polymerase (PEP) complex > essential co-factor components > component PAP11/MURE
Identifier: 15.6.1.2.2.11
Parent bin: RNA biosynthesis > organelle machinery > RNA polymerase activities > plastid-encoded RNA polymerase (PEP) complex > essential co-factor components
